Organism: Swingsia samuiensis. Proteins placed by automatic annotation (unreviewed entries).

Sub-pathway: glutathione from L-cysteine and L-glutamate
Step 2 of 2: glutathione synthase (EC 6.3.2.3). Genes: gshB (E3D00_08290, A0A4Y6UIV5)
  gamma-L-glutamyl-L-cysteine + glycine + ATP = glutathione + ADP + phosphate + H(+) [RHEA:13557]

Pathway: glutathione biosynthesis (sulfur metabolism) in Swingsia samuiensis.
